# Aminoacyl-tRNA biosynthesis - Carnobacterium viridans
KEGG pathway cvd00970
Organism: Carnobacterium viridans (Prokaryotes > Bacteria > Bacilli > Carnobacterium)
The steps and any description are KEGG's general ones. This genome's genes are matched to them by orthology.
Only part of this genome's gene assignments is listed here.
Class: Genetic Information Processing > Translation

Reactions
* L-Tyrosine => L-Tyrosyl-tRNA(Tyr). ATP + L-Tyrosine + tRNA(Tyr) <=> AMP + Diphosphate + L-Tyrosyl-tRNA(Tyr) (R02918, EC 6.1.1.1). Catalysed by tyrosyl-tRNA synthetase: tyrS (LHA31_06400).
* L-Alanine => L-Alanyl-tRNA. ATP + L-Alanine + tRNA(Ala) <=> AMP + Diphosphate + L-Alanyl-tRNA (R03038, EC 6.1.1.7). Catalysed by alanyl-tRNA synthetase: alaS (LHA31_02320).
* L-Arginine => L-Arginyl-tRNA(Arg). ATP + L-Arginine + tRNA(Arg) <=> AMP + Diphosphate + L-Arginyl-tRNA(Arg) (R03646, EC 6.1.1.19). Catalysed by arginyl-tRNA synthetase: argS (LHA31_00155).
* L-Asparagine => L-Asparaginyl-tRNA(Asn). ATP + L-Asparagine + tRNA(Asn) <=> AMP + Diphosphate + L-Asparaginyl-tRNA(Asn) (R03648, EC 6.1.1.22). Catalysed by asparaginyl-tRNA synthetase: asnS (LHA31_01550).
* L-Asparaginyl-tRNA(Asn) => L-Aspartyl-tRNA(Asn). L-Asparaginyl-tRNA(Asn) + L-Glutamate + Orthophosphate + ADP <=> L-Aspartyl-tRNA(Asn) + L-Glutamine + ATP + H2O (R04212, EC 6.3.5.6). Catalysed by aspartyl-tRNA(Asn)/glutamyl-tRNA(Gln) amidotransferase subunit A: gatA (LHA31_11120); aspartyl-tRNA(Asn)/glutamyl-tRNA(Gln) amidotransferase subunit B: gatB (LHA31_11125); aspartyl-tRNA(Asn)/glutamyl-tRNA(Gln) amidotransferase subunit C: gatC (LHA31_11115).
* L-Cysteine => L-Cysteinyl-tRNA(Cys). ATP + L-Cysteine + tRNA(Cys) <=> AMP + Diphosphate + L-Cysteinyl-tRNA(Cys) (R03650, EC 6.1.1.16). Catalysed by cysteinyl-tRNA synthetase: cysS (LHA31_07000).
* L-Glutamate => L-Glutamyl-tRNA(Gln). ATP + L-Glutamate + tRNA(Gln) <=> AMP + Diphosphate + L-Glutamyl-tRNA(Gln) (R03651, EC 6.1.1.24). Catalysed by nondiscriminating glutamyl-tRNA synthetase: gltX (LHA31_06990).
* Glutaminyl-tRNA => L-Glutamyl-tRNA(Gln). Glutaminyl-tRNA + L-Glutamate + Orthophosphate + ADP <=> L-Glutamyl-tRNA(Gln) + L-Glutamine + ATP + H2O (R03905, EC 6.3.5.7). Catalysed by aspartyl-tRNA(Asn)/glutamyl-tRNA(Gln) amidotransferase subunit A: gatA; aspartyl-tRNA(Asn)/glutamyl-tRNA(Gln) amidotransferase subunit B: gatB; aspartyl-tRNA(Asn)/glutamyl-tRNA(Gln) amidotransferase subunit C: gatC.
* Glycine => Glycyl-tRNA(Gly). ATP + Glycine + tRNA(Gly) <=> AMP + Diphosphate + Glycyl-tRNA(Gly) (R03654, EC 6.1.1.14). Catalysed by glycyl-tRNA synthetase alpha chain: glyQ (LHA31_00965); glycyl-tRNA synthetase beta chain: glyS (LHA31_00960).
* L-Histidine => L-Histidyl-tRNA(His). ATP + L-Histidine + tRNA(His) <=> AMP + Diphosphate + L-Histidyl-tRNA(His) (R03655, EC 6.1.1.21). Catalysed by histidyl-tRNA synthetase: hisS (LHA31_01060).
* L-Isoleucine => L-Isoleucyl-tRNA(Ile). ATP + L-Isoleucine + tRNA(Ile) <=> AMP + Diphosphate + L-Isoleucyl-tRNA(Ile) (R03656, EC 6.1.1.5). Catalysed by isoleucyl-tRNA synthetase: ileS (LHA31_02915).
* L-Leucine => L-Leucyl-tRNA. ATP + L-Leucine + tRNA(Leu) <=> AMP + Diphosphate + L-Leucyl-tRNA (R03657, EC 6.1.1.4). Catalysed by leucyl-tRNA synthetase: leuS (LHA31_04215).
* L-Lysine => L-Lysyl-tRNA. ATP + L-Lysine + tRNA(Lys) <=> AMP + Diphosphate + L-Lysyl-tRNA (R03658, EC 6.1.1.6). Catalysed by lysyl-tRNA synthetase, class II: lysS (LHA31_06065).
* L-Methionine => L-Methionyl-tRNA. ATP + L-Methionine + tRNA(Met) <=> AMP + Diphosphate + L-Methionyl-tRNA (R03659, EC 6.1.1.10). Catalysed by methionyl-tRNA synthetase: metG (LHA31_06210).
* L-Phenylalanine => L-Phenylalanyl-tRNA(Phe). ATP + L-Phenylalanine + tRNA(Phe) <=> AMP + Diphosphate + L-Phenylalanyl-tRNA(Phe) (R03660, EC 6.1.1.20). Catalysed by phenylalanyl-tRNA synthetase alpha chain: pheS (LHA31_03965); phenylalanyl-tRNA synthetase beta chain: pheT (LHA31_03960).
* L-Serine => L-Seryl-tRNA(Ser). ATP + L-Serine + tRNA(Ser) <=> AMP + Diphosphate + L-Seryl-tRNA(Ser) (R03662, EC 6.1.1.11). Catalysed by seryl-tRNA synthetase: serS (LHA31_06930).
* L-Threonine => L-Threonyl-tRNA(Thr). ATP + L-Threonine + tRNA(Thr) <=> AMP + Diphosphate + L-Threonyl-tRNA(Thr) (R03663, EC 6.1.1.3). Catalysed by threonyl-tRNA synthetase: thrS (LHA31_03305).
* L-Tryptophan => L-Tryptophanyl-tRNA(Trp). ATP + L-Tryptophan + tRNA(Trp) <=> AMP + Diphosphate + L-Tryptophanyl-tRNA(Trp) (R03664, EC 6.1.1.2). Catalysed by tryptophanyl-tRNA synthetase: trpS (LHA31_03255).
* L-Aspartate => L-Aspartyl-tRNA(Asp). tRNA(Asp) + L-Aspartate + ATP <=> L-Aspartyl-tRNA(Asp) + Diphosphate + AMP (R05577, EC 6.1.1.12). Catalysed by aspartyl-tRNA synthetase: aspS (LHA31_01055).
* L-Glutamate => L-Glutamyl-tRNA(Glu). tRNA(Glu) + L-Glutamate + ATP <=> L-Glutamyl-tRNA(Glu) + Diphosphate + AMP (R05578, EC 6.1.1.24). Catalysed by nondiscriminating glutamyl-tRNA synthetase: gltX.
* L-Serine => L-Seryl-tRNA(Sec). ATP + L-Serine + tRNA(Sec) <=> AMP + Diphosphate + L-Seryl-tRNA(Sec) (R08218, EC 6.1.1.11). Catalysed by seryl-tRNA synthetase: serS.

Other genes on the map
* LHA31_05550: tRNA-Asn [K14220]
* LHA31_04280: tRNA-Asp [K14221]
* LHA31_00070: tRNA-Cys [K14222]
* LHA31_06005: tRNA-Ile [K14227]
